A KEGG organism pathway
Organism: Allosphingosinicella flava (Prokaryotes > Bacteria > Alphaproteobacteria > Allosphingosinicella)
The steps and any description are KEGG's general ones. This genome's genes are matched to them by orthology.

Reaction sequence 1 (genes listed for only part of it)
1. Chorismate <=> 4-Hydroxybenzoate. Reaction R01302. No gene is listed for this step.
2. 4-Hydroxybenzoate + all-trans-Polyprenyl diphosphate => 4-Hydroxy-3-polyprenylbenzoate. all-trans-Polyprenyl diphosphate + 4-Hydroxybenzoate <=> 4-Hydroxy-3-polyprenylbenzoate + Diphosphate (R05000, EC 2.5.1.39). Catalysed by 4-hydroxybenzoate polyprenyltransferase: IC614_11910.
3. 4-Hydroxy-3-polyprenylbenzoate => 2-Polyprenylphenol. Reaction R04985. No gene is listed for this step.
4. 2-Polyprenylphenol => 2-Polyprenyl-6-hydroxyphenol. Reaction R08768. No gene is listed for this step.
5. 2-Polyprenyl-6-hydroxyphenol => 2-Polyprenyl-6-methoxyphenol. 2-Polyprenyl-6-hydroxyphenol + S-Adenosyl-L-methionine <=> 2-Polyprenyl-6-methoxyphenol + S-Adenosyl-L-homocysteine (R08769, EC 2.1.1.222). Catalysed by 2-polyprenyl-6-hydroxyphenyl methylase / 3-demethylubiquinone-9 3-methyltransferase: ubiG (IC614_11640).
6. 2-Polyprenyl-6-methoxyphenol => 2-Methoxy-6-all-trans-polyprenyl-1,4-benzoquinol. 2-Polyprenyl-6-methoxyphenol + Oxygen <=> 2-Methoxy-6-all-trans-polyprenyl-1,4-benzoquinol + H2O (R12658, EC 1.14.13.-). Catalysed by 2-octaprenyl-6-methoxyphenol hydroxylase: IC614_09280.
7. 2-Methoxy-6-all-trans-polyprenyl-1,4-benzoquinol => 5-Methoxy-2-methyl-3-(all-trans-polyprenyl)benzene-1,4-diol. S-Adenosyl-L-methionine + 2-Methoxy-6-all-trans-polyprenyl-1,4-benzoquinol <=> S-Adenosyl-L-homocysteine + 5-Methoxy-2-methyl-3-(all-trans-polyprenyl)benzene-1,4-diol (R09737, EC 2.1.1.201). Catalysed by demethylmenaquinone methyltransferase / 2-methoxy-6-polyprenyl-1,4-benzoquinol methylase: IC614_04940.
8. 5-Methoxy-2-methyl-3-(all-trans-polyprenyl)benzene-1,4-diol => 3-Demethylubiquinol. 5-Methoxy-2-methyl-3-(all-trans-polyprenyl)benzene-1,4-diol + Reduced acceptor + Oxygen <=> 3-Demethylubiquinol + Acceptor + H2O (R12067, EC 1.14.99.60). Catalysed by 3-demethoxyubiquinol 3-hydroxylase: IC614_07430.
9. 3-Demethylubiquinol => Ubiquinol. S-Adenosyl-L-methionine + 3-Demethylubiquinol <=> S-Adenosyl-L-homocysteine + Ubiquinol (R12657, EC 2.1.1.64). Catalysed by 2-polyprenyl-6-hydroxyphenyl methylase / 3-demethylubiquinone-9 3-methyltransferase: ubiG.

Further reactions
  Demethylmenaquinol => Menaquinol. Demethylmenaquinol + S-Adenosyl-L-methionine <=> Menaquinol + S-Adenosyl-L-homocysteine (R09736, EC 2.1.1.163). Catalysed by demethylmenaquinone methyltransferase / 2-methoxy-6-polyprenyl-1,4-benzoquinol methylase: IC614_04940.
  Links 2-Polyprenyl-3-methyl-6-methoxy-1,4-benzoquinone and 2-Polyprenyl-3-methyl-5-hydroxy-6-methoxy-1,4-benzoquinone. 2-Polyprenyl-3-methyl-6-methoxy-1,4-benzoquinone + Reduced acceptor + Oxygen <=> 2-Polyprenyl-3-methyl-5-hydroxy-6-methoxy-1,4-benzoquinone + Acceptor + H2O (R08775, EC 1.14.13.-). Catalysed by 3-demethoxyubiquinol 3-hydroxylase: IC614_07430.
  3-(4-Hydroxyphenyl)pyruvate => Homogentisate. 3-(4-Hydroxyphenyl)pyruvate + Oxygen <=> Homogentisate + CO2 (R02521, EC 1.13.11.27). Catalysed by 4-hydroxyphenylpyruvate dioxygenase: hppD (IC614_03250).
  2-Polyprenyl-6-methoxyphenol + Oxygen <=> 2-Polyprenyl-6-methoxy-1,4-benzoquinone + H2O (R08773, EC 1.14.13.-). Catalysed by 2-octaprenyl-6-methoxyphenol hydroxylase: IC614_09280.
  2-Polyprenyl-6-methoxy-1,4-benzoquinone + S-Adenosyl-L-methionine <=> 2-Polyprenyl-3-methyl-6-methoxy-1,4-benzoquinone + S-Adenosyl-L-homocysteine (R08774). Catalysed by demethylmenaquinone methyltransferase / 2-methoxy-6-polyprenyl-1,4-benzoquinol methylase: IC614_04940.

This pathway is Ubiquinone and other terpenoid-quinone biosynthesis - Allosphingosinicella flava.
KEGG pathway sflv00130
Class: Metabolism > Metabolism of cofactors and vitamins
